Pathway: FoxO signaling pathway - Epinephelus fuscoguttatus (brown-marbled grouper)
KEGG pathway efo04068
Organism: Epinephelus fuscoguttatus (brown-marbled grouper) (Eukaryotes > Animals > Fishes > other Teleostei)
Derived from the reference map by orthology, which does not show that the pathway is active here.
Class: Environmental Information Processing > Signal transduction

The forkhead box O (FOXO) family of transcription factors regulates the expression of genes in cellular physiological events including apoptosis, cell-cycle control, glucose metabolism, oxidative stress resistance, and longevity. A central regulatory mechanism of FOXO proteins is phosphorylation by the serine-threonine kinase Akt/protein kinase B (Akt/PKB), downstream of phosphatidylinositol 3-kinase (PI3K), in response to insulin or several growth factors. Phosphorylation at three conserved residues results in the export of FOXO proteins from the nucleus to the cytoplasm, thereby decreasing expression of FOXO target genes. In contrast, the stress-activated c-Jun N-terminal kinase (JNK) and the energy sensing AMP-activated protein kinase (AMPK), upon oxidative and nutrient stress stimuli phosphorylate and activate FoxOs. Aside from PKB, JNK and AMPK, FOXOs are regulated by multiple players through several post-translational modifications, including phosphorylation, but also acetylation, methylation and ubiquitylation.

Interactions and regulation (reference wiring, genes placed by orthology)
* tgfb1a group (tgfb1a, tgfb2, tgfb5, tgfb3, 125896682 [TGFB3]) activates tgfbr1b group (tgfbr1b, tgfbr2l, 125904247 [TGFBR2], 125892854 [TGFBR2]).
* tgfbr1b group activates smad3b/125880698 [SMAD3].
* ADP activates stk11.
* stk11 activates prkaa2 group (prkaa2, prkaa1, prkab2, prkab1b, prkab1a, prkag3a, prkag3b, 125901833 [PRKAG], 125888481 [PRKAG]) and foxo1a group (foxo1a, foxo3b, foxo6b, foxo3a, foxo4, 125898818 [FOXO1], 125893840 [FOXO6]) by phosphorylation.
* prkaa2 group activates foxo1a group by phosphorylation.
* AMP activates stk11.
* smad10a/smad4a/125889774 [SMAD4] activates smad3b/125880698 [SMAD3].
* mapk8a group (mapk8a, mapk10, mapk8b, mapk9) activates foxo1a group by phosphorylation.
* 125887195 [STK4] activates foxo1a group by phosphorylation.
* nlk2/nlk1 inhibits foxo1a group by phosphorylation.
* igf1/igf3 activates igf1ra/125901306 [IGF1R].
* igf1ra/125901306 [IGF1R] activates irs4b group (irs4b, irs2b, si:ch73-335l21.1, si:ch211-284e13.4, 125884695 [IRS2]).
* irs4b group activates pik3cd group (pik3cd, pik3cb, pik3r1, pik3r3b, pik3r2, 125895453 [PIK3CA_B_D], 125901864 [PIK3CA_B_D], 125885349 [PIK3CA_B_D], 125902071 [PIK3R1_2_3], 125896428 [PIK3R1_2_3], 125890643 [PIK3R1_2_3]).
* pik3cd group activates Phosphatidylinositol-3,4,5-trisphosphate.
* Phosphatidylinositol-3,4,5-trisphosphate activates pdpk1b.
* pdpk1b activates ikbkb/125903733 [IKBKA]/125880386 [IKBKA], akt3a group (akt3a, akt3b, akt1, akt2, 125898179 [AKT]) and sgk1 group (sgk1, sgk2b, sgk2a, sgk3, si:ch211-195b13.1) by phosphorylation.
* sgk1 group inhibits foxo1a group by phosphorylation.
* akt3a group activates ikbkb/125903733 [IKBKA]/125880386 [IKBKA] by phosphorylation.
* akt3a group inhibits foxo1a group by phosphorylation.
* ikbkb/125903733 [IKBKA]/125880386 [IKBKA] inhibits foxo1a group by phosphorylation.
* ikbkb/125903733 [IKBKA]/125880386 [IKBKA] inhibits ptena/ptenb.
* ptena/ptenb inhibits Phosphatidylinositol-3,4,5-trisphosphate by dephosphorylation.
* ins/insb activates insra/insrb.
* insra/insrb activates irs4b group.
* setd7 inhibits foxo1a group by methylation.
* L-Glutamate activates grm1a/grm1b.
* grm1a/grm1b binds homer1b group (homer1b, homer2, 125902187 [HOMER], 125896213 [HOMER], 125906339 [HOMER]) and agap2/125895361 [AGAP2].
* homer1b group indirectly activates pik3cd group.
* agap2/125895361 [AGAP2] indirectly activates pik3cd group.
* 125905248 [IL6] indirectly activates stat3.
* stat3 activates foxo1a group.
* il10 indirectly activates stat3.
* csnk1e/125879914 [CSNK1E] activates foxo1a group by phosphorylation.
* mapk11 group (mapk11, mapk14a, mapk14b, mapk13, mapk12a, 125882572 [P38], zgc:171775) activates foxo1a group by phosphorylation.
* cdk2 inhibits foxo1a group by phosphorylation.
* prmt1 activates foxo1a group by methylation.
* usp7 inhibits foxo1a group.
* foxo1a group induces expression of ccnb1 group (ccnb1, ccnp, ccnb3, 125881056 [CCNB2], 125881064 [CCNB2]), ccnd1 group (ccnd1, ccndx, ccnd2a, 125887563 [CCND1], 125882679 [CCND2]), ccng2/125890681 [CCNG2], cdkn2/cdkn2d, cdkn1d/cdkn1a, cdkn1bb/cdkn1ba, rbl2, plk1 group (plk1, plk2b, plk3, plk4), gadd45ga group (gadd45ga, gadd45ab, gadd45aa, gadd45gb.1, 125895583 [GADD45], 125905933 [GADD45], 125901069 [GADD45]), faslg/cd40lg, bcl2l11, tnfsf10/125901463 [TNFSF10], bcl6ab/bcl6aa, bnip4/zgc:73226, atg12, gabarapa group (gabarapa, gabarapl2, zgc:92606, 125881233 [GABARAP]), cat, sod2, atm, pck2/pck1, g6pc3 group (g6pc3, g6pc1a.2, g6pc1a.1, 125878857 [G6PC], 125899216 [G6PC]), il7r, 125895887 [KLF2]/125901696 [KLF2], s1pr1/s1pr4, rag1/rag2, fbxo25/fbxo32 and 125886639 [DEPP1].
* egf activates egfra/125882095 [EGFR].
* egfra/125882095 [EGFR] activates grb2a/grb2b.
* grb2a/grb2b activates sos2/125885879 [SOS].
* sos2/125885879 [SOS] activates kras/125887517 [HRAS]/zgc:55558.
* kras/125887517 [HRAS]/zgc:55558 activates braf/raf1a/araf.
* braf/raf1a/araf activates map2k1/map2k2a/map2k2b by phosphorylation.
* map2k1/map2k2a/map2k2b activates mapk1/mapk3 by phosphorylation.
* mapk1/mapk3 inhibits foxo1a group by phosphorylation.

Genes
* tgfb1a (125888922): transforming growth factor, beta 1a [K13375]
* tgfb2 (125892868): transforming growth factor beta-2 proprotein [K13376]
* tgfb5 (125894017): transforming growth factor beta-2 proprotein [K13376]
* 125896682: transforming growth factor beta-3 [K13377]
* tgfb3 (125901481): transforming growth factor beta-3 proprotein [K13377]
* tgfbr1b (125881987): TGF-beta receptor type-1b [K04674; EC 2.7.11.30]
* 125904247: TGF-beta receptor type-2 [K04388; EC 2.7.11.30]
* 125892854: TGF-beta receptor type-2 [K04388; EC 2.7.11.30]
* tgfbr2l (125899788): TGF-beta receptor type-2 [K04388; EC 2.7.11.30]
* 125889774: mothers against decapentaplegic homolog 4 [K04501]
* smad10a (125904836): mothers against decapentaplegic homolog 4 isoform X1 [K04501]
* smad4a (125905617): mothers against decapentaplegic homolog 4a [K04501]
* 125880698: mothers against decapentaplegic homolog 3 [K23605]
* smad3b (125887698): mothers against decapentaplegic homolog 3b [K23605]
* stk11 (125902413): serine/threonine-protein kinase STK11 [K07298; EC 2.7.11.1]
* prkaa2 (125895929): 5'-AMP-activated protein kinase catalytic subunit alpha-2 isoform X1 [K07198; EC 2.7.11.31]
* prkaa1 (125905972): 5'-AMP-activated protein kinase catalytic subunit alpha-1 [K07198; EC 2.7.11.31]
* prkab2 (125901835): 5'-AMP-activated protein kinase subunit beta-2 [K07199]
* prkab1b (125889962): 5'-AMP-activated protein kinase subunit beta-1b [K07199]
* prkab1a (125905525): 5'-AMP-activated protein kinase subunit beta-1a [K07199]
* 125901833: 5'-AMP-activated protein kinase, regulatory gamma subunit [K07200]
* prkag3a (125884947): 5'-AMP-activated protein kinase subunit gamma-1 isoform X1 [K07200]
* prkag3b (125900205): 5'-AMP-activated protein kinase subunit gamma-3b isoform X1 [K07200]
* 125888481: 5'-AMP-activated protein kinase, regulatory gamma subunit [K07200]
* nlk2 (125889086): serine/threonine-protein kinase NLK isoform X1 [K04468; EC 2.7.11.24]
* nlk1 (125879604): nemo-like kinase, type 1 [K04468; EC 2.7.11.24]
* skp2 (125905915): S-phase kinase-associated protein 2 isoform X1 [K03875]
* mdm2 (125882633): E3 ubiquitin-protein ligase Mdm2 [K06643; EC 2.3.2.27]
* setd7 (125894079): histone-lysine N-methyltransferase SETD7 [K11431; EC 2.1.1.364]
* crebbpa (125883731): CREB-binding protein isoform X1 [K04498; EC 2.3.1.48]
* ep300b (125878921): histone acetyltransferase p300 isoform X1 [K04498; EC 2.3.1.48]
* crebbpb (125878941): CREB binding protein b isoform X1 [K04498; EC 2.3.1.48]
* ep300a (125880439): histone acetyltransferase p300 isoform X1 [K04498; EC 2.3.1.48]
* sirt1 (125903879): NAD-dependent protein deacetylase sirtuin-1 [K11411; EC 2.3.1.286]
* usp7 (125878771): ubiquitin carboxyl-terminal hydrolase 7 isoform X1 [K11838; EC 3.4.19.12]
* 125883674: MFS transporter, SP family, solute carrier family 2 (facilitated glucose transporter), member 4 [K07191]
* mapk8a (125903016): mitogen-activated protein kinase 8 isoform X1 [K04440; EC 2.7.11.24]
* mapk10 (125905962): mitogen-activated protein kinase 10 isoform X1 [K04440; EC 2.7.11.24]
* mapk8b (125880486): LOW QUALITY PROTEIN: mitogen-activated protein kinase 8 [K04440; EC 2.7.11.24]
* mapk9 (125894559): mitogen-activated protein kinase 9 [K04440; EC 2.7.11.24]
* 125887195: serine/threonine kinase 4 [K04411]
* igf1 (125882923): insulin-like growth factor I [K05459]
* igf3 (125892050): insulin-like growth factor 3 isoform X1 [K05459]
* igf1ra (125887452): insulin-like growth factor 1a receptor [K05087; EC 2.7.10.1]
* 125901306: insulin-like growth factor 1 receptor [K05087; EC 2.7.10.1]
* ins (125898795): insulin [K04526]
* insb (125894470): preproinsulin b [K04526]
* insra (125901820): insulin receptor a [K04527; EC 2.7.10.1]
* insrb (125895265): insulin receptor b [K04527; EC 2.7.10.1]
* si:ch73-335l21.1 (125883633): insulin receptor substrate 1-B [K16172]
* si:ch211-284e13.4 (125898921): insulin receptor substrate 1-B [K16172]
* irs4b (125884378): insulin receptor substrate 2 [K07187]
* 125884695: insulin receptor substrate 2 [K07187]
* irs2b (125899435): insulin receptor substrate 2 [K07187]
* 125895453: phosphatidylinositol-4,5-bisphosphate 3-kinase catalytic subunit alpha/beta/delta [K00922; EC 2.7.1.153]
* 125901864: phosphatidylinositol-4,5-bisphosphate 3-kinase catalytic subunit alpha/beta/delta [K00922; EC 2.7.1.153]
* 125885349: phosphatidylinositol-4,5-bisphosphate 3-kinase catalytic subunit alpha/beta/delta [K00922; EC 2.7.1.153]
* pik3cd (125891486): phosphatidylinositol 4,5-bisphosphate 3-kinase catalytic subunit delta isoform [K00922; EC 2.7.1.153]
* pik3cb (125888244): phosphatidylinositol 4,5-bisphosphate 3-kinase catalytic subunit beta isoform [K00922; EC 2.7.1.153]
* 125902071: phosphoinositide-3-kinase regulatory subunit alpha/beta/delta [K02649]
* 125896428: phosphoinositide-3-kinase regulatory subunit alpha/beta/delta [K02649]
* 125890643: phosphoinositide-3-kinase regulatory subunit alpha/beta/delta [K02649]
* pik3r1 (125905500): phosphatidylinositol 3-kinase regulatory subunit alpha isoform X1 [K02649]
* pik3r3b (125895325): phosphoinositide-3-kinase, regulatory subunit 3b (gamma) isoform X1 [K02649]
* pik3r2 (125901675): phosphatidylinositol 3-kinase regulatory subunit beta [K02649]
* pdpk1b (125880414): 3-phosphoinositide dependent protein kinase 1b [K06276; EC 2.7.11.1]
* 125903733: inhibitor of nuclear factor kappa-B kinase subunit alpha [K04467; EC 2.7.11.10]
* 125880386: inhibitor of nuclear factor kappa-B kinase subunit alpha [K04467; EC 2.7.11.10]
* ikbkb (125889921): inhibitor of nuclear factor kappa-B kinase subunit beta [K07209; EC 2.7.11.10]
* ptena (125903275): phosphatase and tensin homolog A isoform X1 [K01110; EC 3.1.3.16, 3.1.3.48, 3.1.3.67]
* ptenb (125880474): phosphatidylinositol 3,4,5-trisphosphate 3-phosphatase and dual-specificity protein phosphatase PTEN [K01110; EC 3.1.3.16, 3.1.3.48, 3.1.3.67]
* akt3a (125903284): RAC-gamma serine/threonine-protein kinase [K04456; EC 2.7.11.1]
* akt3b (125885562): RAC-gamma serine/threonine-protein kinase [K04456; EC 2.7.11.1]
* 125898179: RAC serine/threonine-protein kinase [K04456; EC 2.7.11.1]
* akt1 (125900668): RAC-alpha serine/threonine-protein kinase [K04456; EC 2.7.11.1]
* akt2 (125888855): RAC-beta serine/threonine-protein kinase isoform X1 [K04456; EC 2.7.11.1]
* sgk1 (125896538): serine/threonine-protein kinase Sgk1 isoform X1 [K13302; EC 2.7.11.1]
* si:ch211-195b13.1 (125904954): STKc_SGK domain-containing protein isoform X1 [K13302; EC 2.7.11.1]
* sgk2b (125892643): serine/threonine-protein kinase Sgk2b [K13302; EC 2.7.11.1]
* sgk2a (125891544): serine/threonine-protein kinase Sgk2 [K13303; EC 2.7.11.1]
* sgk3 (125881732): serine/threonine-protein kinase Sgk3 isoform X1 [K13304; EC 2.7.11.1]
* 125898818: forkhead box protein O1-A-like [K07201]
* foxo1a (125888651): forkhead box protein O1-A [K07201]
* foxo3b (125896773): forkhead box protein O3B [K09408]
* foxo6b (125905282): forkhead box protein O6b [K09408]
* foxo3a (125901310): forkhead box protein O3a [K09408]
* foxo4 (125894062): forkhead box protein O6 [K12358]
* 125893840: forkhead box protein O3-like [K17847]
* grm1a (125896647): metabotropic glutamate receptor 1 isoform X1 [K04603]
* grm1b (125900357): metabotropic glutamate receptor 1b isoform X1 [K04603]
* 125902187: homer protein homolog 3 isoform X1 [K15010]
* homer1b (125890052): homer protein homolog 1b isoform X1 [K15010]
* 125896213: LOW QUALITY PROTEIN: homer protein homolog 3-like [K15010]
* homer2 (125903170): homer protein homolog 2 [K15010]
* 125906339: homer protein homolog 1-like [K15010]
* agap2 (125891159): arf-GAP with GTPase, ANK repeat and PH domain-containing protein 2 isoform X1 [K17848]
* 125895361: arf-GAP with GTPase, ANK repeat and PH domain-containing protein 1-like [K17848]
* 125879914: casein kinase 1, epsilon [K08960; EC 2.7.11.1]
* csnk1e (125880489): casein kinase I [K08960; EC 2.7.11.1]
* 125905248: interleukin-6-like [K05405]
* il10 (125891411): interleukin-10 [K05443]
* stat3 (125879355): signal transducer and activator of transcription 3 isoform X1 [K04692]
* egf (125894020): pro-epidermal growth factor [K04357]
* 125882095: epidermal growth factor receptor [K04361; EC 2.7.10.1]
* egfra (125902260): epidermal growth factor receptor [K04361; EC 2.7.10.1]
* grb2a (125885663): growth factor receptor-bound protein 2a [K04364]
* grb2b (125879149): growth factor receptor-bound protein 2b [K04364]
* 125885879: son of sevenless [K03099]
* sos2 (125900475): son of sevenless homolog 2 [K03099]
* 125887517: GTPase HRas [K02833]
* zgc:55558 (125880010): GTPase KRas [K07827]
* kras (125887085): GTPase KRas isoform X1 [K07827]
* braf (125882719): serine/threonine-protein kinase B-raf isoform X1 [K04365; EC 2.7.11.1]
* raf1a (125891335): raf-1 proto-oncogene, serine/threonine kinase a isoform X1 [K04366; EC 2.7.11.1]
* araf (125890244): serine/threonine-protein kinase A-Raf [K08845; EC 2.7.11.1]
* map2k1 (125888135): dual specificity mitogen-activated protein kinase kinase 1 isoform X1 [K04368; EC 2.7.12.2]
* map2k2a (125895747): dual specificity mitogen-activated protein kinase kinase 2a [K04369; EC 2.7.12.2]
* map2k2b (125902384): dual specificity mitogen-activated protein kinase kinase 2b isoform X1 [K04369; EC 2.7.12.2]
* mapk1 (125890125): mitogen-activated protein kinase 1 [K04371; EC 2.7.11.24]
* mapk3 (125878991): mitogen-activated protein kinase 3 [K04371; EC 2.7.11.24]
* 125882572: p38 MAP kinase [K04441; EC 2.7.11.24]
* mapk11 (125882761): mitogen-activated protein kinase 11 [K04441; EC 2.7.11.24]
* mapk14a (125891336): mitogen-activated protein kinase 14A isoform X1 [K04441; EC 2.7.11.24]
* mapk14b (125897587): mitogen-activated protein kinase 14B isoform X1 [K04441; EC 2.7.11.24]
* zgc:171775 (125891457): STKc_p38 domain-containing protein [K04441; EC 2.7.11.24]
* mapk13 (125891603): mitogen-activated protein kinase 13 [K04441; EC 2.7.11.24]
* mapk12a (125886996): mitogen-activated protein kinase 12 [K04441; EC 2.7.11.24]
* cdk2 (125895279): cyclin-dependent kinase 2 [K02206; EC 2.7.11.22]
* prmt1 (125878854): protein arginine N-methyltransferase 1 isoform X1 [K11434; EC 2.1.1.319]
* foxg1b (125904063): forkhead box protein G1b [K09385]
* foxg1a (125900863): forkhead box protein G1 [K09385]
* foxg1c (125888950): forkhead box protein G1c [K09385]
* ccnb1 (125905887): G2/mitotic-specific cyclin-B1 [K05868]
* ccnp (125889518): G2/mitotic-specific cyclin-B2 [K21770]
* 125881056: G2/mitotic-specific cyclin-B2 [K21770]
* 125881064: G2/mitotic-specific cyclin-B2 [K21770]
* ccnb3 (125884393): G2/mitotic-specific cyclin-B3 isoform X1 [K21771]
* ccnd1 (125902738): G1/S-specific cyclin-D1 [K04503]
* 125887563: G1/S-specific cyclin-D1 [K04503]
* 125882679: G1/S-specific cyclin-D2 [K10151]
* ccndx (125879559): cyclin Dx [K10151]
* ccnd2a (125886786): G1/S-specific cyclin-D2a isoform X1 [K10151]
* 125890681: cyclin-G2-like [K10146]
* ccng2 (125905994): cyclin-G2 [K10146]
* cdkn2 (125885949): cyclin-dependent kinase 4 inhibitor D [K06623]
* cdkn2d (125886232): cyclin-dependent kinase 4 inhibitor D [K06623]
* cdkn1d (125882802): cyclin-dependent kinase inhibitor 1D isoform X1 [K06625]
* cdkn1a (125896012): cyclin-dependent kinase inhibitor 1 isoform X1 [K06625]
* cdkn1bb (125887499): cyclin-dependent kinase inhibitor 1Bb [K06624]
* cdkn1ba (125882862): cyclin-dependent kinase inhibitor 1Ba [K06624]
* rbl2 (125887114): retinoblastoma-like protein 2 isoform X1 [K16332]
* plk1 (125886396): serine/threonine-protein kinase PLK1 isoform X1 [K06631; EC 2.7.11.21]
* plk2b (125889842): serine/threonine-protein kinase PLK2b [K08861; EC 2.7.11.21]
* plk3 (125902087): serine/threonine-protein kinase PLK3 [K08862; EC 2.7.11.21]
* plk4 (125900462): serine/threonine-protein kinase PLK4 [K08863; EC 2.7.11.21]
* 125895583: growth arrest and DNA-damage-inducible protein [K04402]
* gadd45ga (125889997): growth arrest and DNA-damage-inducible, gamma a [K04402]
* gadd45ab (125896336): growth arrest and DNA-damage-inducible, alpha, b [K04402]
* gadd45aa (125902599): growth arrest and DNA-damage-inducible, alpha, a [K04402]
* gadd45gb.1 (125905924): growth arrest and DNA-damage-inducible, gamma b, tandem duplicate 1 [K04402]
* 125905933: growth arrest and DNA-damage-inducible protein [K04402]
* 125901069: growth arrest and DNA-damage-inducible protein [K04402]
* faslg (125895955): tumor necrosis factor ligand superfamily member 6 [K04389]
* cd40lg (125894361): CD40 ligand [K04389]
* bcl2l11 (125903298): bcl-2-like protein 11 [K16341]
* tnfsf10 (125881938): tumor necrosis factor ligand superfamily member 10 [K04721]
* 125901463: tumor necrosis factor ligand superfamily member 10 [K04721]
* bcl6ab (125902365): BCL6A transcription repressor b [K15618]
* bcl6aa (125895295): BCL6A transcription repressor a isoform X1 [K15618]
* bnip4 (125903631): BCL2 interacting protein 4 [K15464]
* zgc:73226 (125905914): BCL2/adenovirus E1B 19 kDa protein-interacting protein 3 [K15464]
* atg12 (125893656): ubiquitin-like protein ATG12 [K08336]
* gabarapa (125883899): GABA(A) receptor-associated protein a [K08341]
* zgc:92606 (125893176): gamma-aminobutyric acid receptor-associated protein-like 1 [K08341]
* gabarapl2 (125887819): gamma-aminobutyric acid receptor-associated protein-like 2 [K08341]
* 125881233: gamma-aminobutyric acid receptor-associated protein-like 2 [K08341]
* 125886639: uncharacterized protein LOC125886639 [K27679]
* cat (125887057): catalase [K03781; EC 1.11.1.6]
* sod2 (125896581): superoxide dismutase [Mn], mitochondrial [K04564; EC 1.15.1.1]
* atm (125888531): serine-protein kinase ATM isoform X1 [K04728; EC 2.7.11.1]
* pck2 (125882212): phosphoenolpyruvate carboxykinase [GTP], mitochondrial [K01596; EC 4.1.1.32]
* pck1 (125896920): phosphoenolpyruvate carboxykinase, cytosolic [GTP] [K01596; EC 4.1.1.32]
* 125878857: glucose-6-phosphatase [K01084; EC 3.1.3.9]
* 125899216: glucose-6-phosphatase [K01084; EC 3.1.3.9]
* g6pc3 (125880315): glucose-6-phosphatase 3 [K01084; EC 3.1.3.9]
* g6pc1a.2 (125881339): glucose-6-phosphatase catalytic subunit 1 [K01084; EC 3.1.3.9]
* g6pc1a.1 (125881340): glucose-6-phosphatase a, catalytic subunit, tandem duplicate 1 [K01084; EC 3.1.3.9]
* il7r (125905939): interleukin-7 receptor subunit alpha [K05072]
* 125895887: Krueppel-like factor 2 [K17845]
* 125901696: Krueppel-like factor 2 [K17845]
* s1pr1 (125896307): sphingosine 1-phosphate receptor 1 [K04288]
* s1pr4 (125896368): sphingosine 1-phosphate receptor 4 [K04293]
* rag1 (125888099): V(D)J recombination-activating protein 1 [K10628; EC 2.3.2.27]
* rag2 (125887447): V(D)J recombination-activating protein 2 [K10988]
* fbxo25 (125897320): F-box only protein 25 isoform X1 [K10305]
* fbxo32 (125893671): F-box only protein 32 [K10305]

Compounds on the reference map, across all species
ADP; AMP; L-Glutamate; D-Glucose; Phosphatidylinositol-3,4,5-trisphosphate

Related pathways
* Glycolysis / Gluconeogenesis; Citrate cycle (TCA cycle); Oxidative phosphorylation; MAPK signaling pathway; Cell cycle; Ubiquitin mediated proteolysis; Autophagy - animal; Apoptosis; TGF-beta signaling pathway; Insulin signaling pathway
